Pyrimidine metabolism in Bacillus solimangrovi GH2 4
Subsystem of EMBL GEMs Bacillus solimangrovi GH2 4, a genome-scale metabolic model of Bacillus solimangrovi GH2 4. It holds 4 reactions and 3 genes.
The model file names no subsystems; reactions are grouped by the subsystem or pathway that their identifiers have in BiGG, VMH, KEGG or MetaCyc, so a group may be only a fragment of its pathway.

1. DCMP deaminase (DCMPDA), EC 3.5.4.12
   DCMP + H+ + H2O ⇌ DUMP + Ammonium  (cytosol)
   Genes: WP_069716255.1

2. Pyrimidine-nucleoside phosphorylase (cytosine) (PYNP1), EC 2.4.2.2
   Cytosine + Alpha-D-Ribose 1-phosphate → Cytidine + Phosphate  (cytosol)
   Genes: WP_069716498.1

3. ITP:cytidine 5'-phosphotransferase (ITCY), EC 2.7.1.48
   Cytidine + ITP → CMP + H+ + IDP  (cytosol)
   Genes: WP_069718530.1

4. Uridine kinase (ITP:Uridine) (URIK3), EC 2.7.1.48
   ITP + Uridine → H+ + IDP + UMP  (cytosol)
   Genes: WP_069718530.1

Genes: WP_069716255.1, WP_069718530.1, WP_069716498.1